A KEGG organism pathway
Organism: Athalassotoga saccharophila (Prokaryotes > Bacteria > Thermotogota > Athalassotoga)
Genes are placed on KEGG's reference pathway by orthology. The organism may not use every step.

[Genes]
* ATHSA_0523: D-alanine--D-alanine ligase [K01921; EC 6.3.2.4]
* ATHSA_0886: alanine racemase [K01775; EC 5.1.1.1]
* ATHSA_0416: UDP-N-acetylmuramoyl-tripeptide--D-alanyl-D-alanine ligase [K01929; EC 6.3.2.10]
* ATHSA_0417: phospho-N-acetylmuramoyl-pentapeptide-transferase [K01000; EC 2.7.8.13]
* ATHSA_0420: UDP-N-acetylglucosamine--N-acetylmuramyl-(pentapeptide) pyrophosphoryl-undecaprenol N-acetylglucosamine transferase [K02563; EC 2.4.1.227]

The pathway described above: Vancomycin resistance - Athalassotoga saccharophila
KEGG pathway asac01502
Class: Human Diseases > Drug resistance: antimicrobial
